Protein lipoylation via endogenous pathway in Mucilaginibacter gilvus

Class: Protein modification. Proteins placed by automatic annotation (unreviewed entries).

Sub-pathway: protein N(6)-(lipoyl)lysine from octanoyl-[acyl-carrier-protein]
Step 1 of 2: lipoyl(octanoyl) transferase (EC 2.3.1.181). Genes: lipB (EPL05_17320, A0A3S3ULY5)
  octanoyl-[ACP] + L-lysyl-[protein] = N(6)-octanoyl-L-lysyl-[protein] + holo-[ACP] + H(+) [RHEA:17665]
Step 2 of 2: lipoyl synthase (EC 2.8.1.8). Genes: lipA (EPL05_18205, A0A444MKJ8)
  [[Fe-S] cluster scaffold protein carrying a second [4Fe-4S](2+) cluster] + N(6)-octanoyl-L-lysyl-[protein] + 2 oxidized [2Fe-2S]-[ferredoxin] + 2 S-adenosyl-L-methionine + 4 H(+) = [[Fe-S] cluster scaffold protein] + N(6)-[(R)-dihydrolipoyl]-L-lysyl-[protein] + 4 Fe(3+) + 2 hydrogen sulfide + 2 5'-deoxyadenosine + 2 L-methionine + 2 reduced [2Fe-2S]-[ferredoxin] [RHEA:16585]
